Glycine biosynthesis in Chryseobacterium soli

Class: Amino-acid biosynthesis. Proteins placed by automatic annotation (unreviewed entries).

Sub-pathway: glycine from L-serine
Step 1 of 1: glycine hydroxymethyltransferase (EC 2.1.2.1). Genes: glyA (IW15_06150, A0A086A9K9)
  (6R)-5,10-methylene-5,6,7,8-tetrahydrofolate + glycine + H2O = (6S)-5,6,7,8-tetrahydrofolate + L-serine [RHEA:15481]
